Fatty acid biosynthesis in Cuneatibacter caecimuris

Class: Lipid metabolism. Proteins placed by automatic annotation (unreviewed entries).

Member: beta-ketoacyl-[acyl-carrier-protein] synthase III (EC 2.3.1.180); branched-chain beta-ketoacyl-[acyl-carrier-protein] synthase (EC 2.3.1.300). Genes: fabH (EV209_2896, A0A4Q7NZP4)
  malonyl-[ACP] + acetyl-CoA + H(+) = 3-oxobutanoyl-[ACP] + CO2 + CoA [RHEA:12080]
  2-methylpropanoyl-CoA + malonyl-[ACP] + H(+) = 4-methyl-3-oxopentanoyl-[ACP] + CO2 + CoA [RHEA:42268]
  3-methylbutanoyl-CoA + malonyl-[ACP] + H(+) = 5-methyl-3-oxohexanoyl-[ACP] + CO2 + CoA [RHEA:42272]
  (2S)-2-methylbutanoyl-CoA + malonyl-[ACP] + H(+) = (4S)-4-methyl-3-oxohexanoyl-[ACP] + CO2 + CoA [RHEA:42276]
Member: 3-oxoacyl-[acyl-carrier-protein] reductase (EC 1.1.1.100). Genes: EV209_2893 (A0A4Q7NZB5)
  a (3R)-hydroxyacyl-[ACP] + NADP(+) = a 3-oxoacyl-[ACP] + NADPH + H(+) [RHEA:17397]
Member: trans-2-enoyl-CoA reductase (NAD(+)) (EC 1.3.1.44). Genes: fabV (EV209_2436, A0A4Q7P3T1)
  a 2,3-saturated acyl-CoA + NAD(+) = a (2E)-enoyl-CoA + NADH + H(+) [RHEA:18177]
Member: beta-ketoacyl-[acyl-carrier-protein] synthase I (EC 2.3.1.41); beta-ketoacyl-[acyl-carrier-protein] synthase II (EC 2.3.1.179). Genes: EV209_2892 (A0A4Q7P0F2)
  a fatty acyl-[ACP] + malonyl-[ACP] + H(+) = a 3-oxoacyl-[ACP] + holo-[ACP] + CO2 [RHEA:22836]
  (9Z)-hexadecenoyl-[ACP] + malonyl-[ACP] + H(+) = 3-oxo-(11Z)-octadecenoyl-[ACP] + holo-[ACP] + CO2 [RHEA:55040]
Other members. Genes: acpP (EV209_2895, A0A4Q7NZD3), acpP (EV209_0081, A0A4Q7PM30), EV209_2891 (A0A4V2F5H3)
